Organism: Leadbetterella byssophila DSM 17132. Proteins placed by automatic annotation (unreviewed entries).

Sub-pathway: protein N(6)-(lipoyl)lysine from lipoate
Step 1 of 2: lipoate--protein ligase (EC 6.3.1.20). Genes: Lbys_0862 (E4RR13)
  L-lysyl-[lipoyl-carrier protein] + (R)-lipoate + ATP = N(6)-[(R)-lipoyl]-L-lysyl-[lipoyl-carrier protein] + AMP + diphosphate + H(+) [RHEA:49288]

Pathway: protein lipoylation via exogenous pathway (protein modification) in Leadbetterella byssophila DSM 17132.
